Tetrahydrofolate biosynthesis in Rhodohalobacter barkolensis

Class: Cofactor biosynthesis. Proteins placed by automatic annotation (unreviewed entries).

Sub-pathway: 2-amino-4-hydroxy-6-hydroxymethyl-7,8-dihydropteridine diphosphate from 7,8-dihydroneopterin triphosphate
Step 3 of 4: dihydroneopterin aldolase (EC 4.1.2.25). Genes: folB (CWD77_14130, A0A2N0VED5)
  7,8-dihydroneopterin = 6-hydroxymethyl-7,8-dihydropterin + glycolaldehyde [RHEA:10540]

Sub-pathway: 5,6,7,8-tetrahydrofolate from 7,8-dihydrofolate
Step 1 of 1: dihydrofolate reductase (EC 1.5.1.3). Genes: CWD77_04410 (A0A2N0VKK8)
  (6S)-5,6,7,8-tetrahydrofolate + NADP(+) = 7,8-dihydrofolate + NADPH + H(+) [RHEA:15009]

Not placed at a step:
Other members. Genes: folK (CWD77_14135, A0A2N0VEJ6)
